Organism: Cellulomonas persica. Proteins placed by automatic annotation (unreviewed entries).

Other members. Genes: mtnN (CPE01_01670, A0A510UP58)

Pathway: L-methionine biosynthesis via salvage pathway (amino-acid biosynthesis) in Cellulomonas persica.
